Tetrahydrofolate interconversion in Acinetobacter celticus

Class: One-carbon metabolism. Proteins placed by automatic annotation (unreviewed entries).

Member: glycine hydroxymethyltransferase (EC 2.1.2.1). Genes: glyA (BBP83_06850, A0A1C3CX05)
  (6R)-5,10-methylene-5,6,7,8-tetrahydrofolate + glycine + H2O = (6S)-5,6,7,8-tetrahydrofolate + L-serine [RHEA:15481]
Member: methylenetetrahydrofolate reductase (NADH) (EC 1.5.1.54); methylenetetrahydrofolate reductase [NAD(P)H] (EC 1.5.1.20). Genes: BBP83_11060 (A0A1C3CUL3), BBP83_04165 (A0A1C3CXY9)
  (6S)-5-methyl-5,6,7,8-tetrahydrofolate + NAD(+) = (6R)-5,10-methylene-5,6,7,8-tetrahydrofolate + NADH + H(+) [RHEA:19821]
Member: methylenetetrahydrofolate dehydrogenase (NADP(+)) (EC 1.5.1.5); methenyltetrahydrofolate cyclohydrolase (EC 3.5.4.9). Genes: folD (BBP83_10430, A0A1C3CU85)
  (6R)-5,10-methylene-5,6,7,8-tetrahydrofolate + NADP(+) = (6R)-5,10-methenyltetrahydrofolate + NADPH [RHEA:22812]
  (6R)-5,10-methenyltetrahydrofolate + H2O = (6R)-10-formyltetrahydrofolate + H(+) [RHEA:23700]
